# C5-Branched dibasic acid metabolism - Thermacetogenium phaeum
KEGG pathway tpz00660
Organism: Thermacetogenium phaeum (Prokaryotes > Bacteria > Clostridia > Thermacetogenium)
Projected from a reference pathway through KEGG orthologs, so not all of it need apply to this organism.
Class: Metabolism > Carbohydrate metabolism

Isoleucine biosynthesis, pyruvate => 2-oxobutanoate (module M00535, partly present):
1) Pyruvate => (R)-2-Methylmalate. Reaction R07399. No gene is listed for this step.
2) (R)-2-Methylmalate <=> 2-Methylmaleate. (R)-2-Methylmalate <=> 2-Methylmaleate + H2O (R03896, EC 4.2.1.35). Catalysed by 3-isopropylmalate/(R)-2-methylmalate dehydratase large subunit: leuC2 (Tph_c19830), leuC1 (Tph_c09010); 3-isopropylmalate/(R)-2-methylmalate dehydratase small subunit: leuD2 (Tph_c19820), leuD1 (Tph_c09020).
3) 2-Methylmaleate <=> D-erythro-3-Methylmalate. 2-Methylmaleate + H2O <=> D-erythro-3-Methylmalate (R03898, EC 4.2.1.35). Catalysed by 3-isopropylmalate/(R)-2-methylmalate dehydratase large subunit: leuC2, leuC1; 3-isopropylmalate/(R)-2-methylmalate dehydratase small subunit: leuD2, leuD1.
4) D-erythro-3-Methylmalate <=> 2-Oxobutanoate. 2-Oxobutanoate + CO2 + NADH + H+ <=> D-erythro-3-Methylmalate + NAD+ (R00994, EC 1.1.1.85). Catalysed by 3-isopropylmalate dehydrogenase: leuB2 (Tph_c19810).

Further reactions:
* Pyruvate => Parapyruvate. Parapyruvate <=> 2 Pyruvate (R00008, EC 4.1.3.17). Catalysed by 4-hydroxy-4-methyl-2-oxoglutarate aldolase: Tph_c23990.
* Pyruvate => (S)-2-Acetolactate. (S)-2-Acetolactate + CO2 <=> 2 Pyruvate (R00226, EC 2.2.1.6). Catalysed by acetolactate synthase I/II/III large subunit: ilvB (Tph_c19870); acetolactate synthase I/III small subunit: ilvH (Tph_c19860).
* L-threo-3-Methylaspartate <=> L-Glutamate (R00262, EC 5.4.99.1). Catalysed by methylaspartate mutase sigma subunit: mamA (Tph_c20280); methylaspartate mutase epsilon subunit: glmE (Tph_c20260).
* L-threo-3-Methylaspartate => Mesaconate. L-threo-3-Methylaspartate <=> Mesaconate + Ammonia (R03696, EC 4.3.1.2). Catalysed by methylaspartate ammonia-lyase: Tph_c20250.
